Phytohormone action > cytokinin > biosynthesis > adenylate isopentenyltransferase
Lactuca sativa, MapMan bin assignment (PLAZA 5.0)

Identifier: 11.4.1.1
Parent bin: Phytohormone action > cytokinin > biosynthesis

Genes assigned to this bin (5):
- Lsat_1_v5_gn_4_15981
- Lsat_1_v5_gn_9_4220
- Lsat_1_v5_gn_3_58960
- Lsat_1_v5_gn_5_187320
- Lsat_1_v5_gn_8_55941
